Sterol Biosynthesis in Fructobacillus fructosus KCTC 3544 DSM 20349
Subsystem of EMBL GEMs Fructobacillus fructosus KCTC 3544 DSM 20349, a genome-scale metabolic model of Fructobacillus fructosus KCTC 3544 DSM 20349. It holds 6 reactions and 3 genes.
The model file names no subsystems; reactions are grouped by the subsystem or pathway that their identifiers have in BiGG, VMH, KEGG or MetaCyc, so a group may be only a fragment of its pathway.

reaction | equation | compartment | EC | gene rule | PMID
Mevalonate kinase  atp | ATP + R Mevalonate → ADP + H+ + R 5 Phosphomevalonate | cytosol | 2.7.1.36 | WP_010691843.1 | -
Phosphomevalonate kinase | ATP + R 5 Phosphomevalonate → ADP + R 5 Diphosphomevalonate | cytosol | 2.7.4.2 | WP_010691840.1 | -
Diphosphomevalonate decarboxylase | ATP + R 5 Diphosphomevalonate → ADP + CO2 + Isopentenyl diphosphate + Phosphate | cytosol | 4.1.1.33 | WP_010691841.1 | -
Mevalonate kinase  ctp | CTP + R Mevalonate → CDP + H+ + R 5 Phosphomevalonate | cytosol | 2.7.1.36 | WP_010691843.1 | -
Mevalonate kinase  gtp | GTP + R Mevalonate → GDP + H+ + R 5 Phosphomevalonate | cytosol | 2.7.1.36 | WP_010691843.1 | -
Mevalonate kinase  utp | UTP + R Mevalonate → H+ + UDP + R 5 Phosphomevalonate | cytosol | 2.7.1.36 | WP_010691843.1 | -

Genes: WP_010691841.1, WP_010691843.1, WP_010691840.1